# interleukin-4 signaling pathway

Organism: Sus scrofa
Source: Rat Genome Database Pathway Ontology annotations
Evidence codes: ISO sequence orthology

Interleukin-4 is a member of the interleukin 2 family of cytokines whose signaling is important for the differentiation of naive T helper cells.

Genes annotated directly: ISO from PID (61):
AICDA, AKT1, ALOX15, ARG1, BCL6, CBL, CCL11, CCL17, CCL26, CD40LG, CEBPB, COL1A1, COL1A2, DOK2, EGR2, ETS1, FCER2, FES, GRB2, GTF3A, HMGA1, IL10, IL13RA1, IL13RA2, IL2RG,
IL4, IL4R, IL5, INPP5D, IRF4, IRS1, IRS2, ITGB3, JAK1, JAK2, JAK3, LTA, MAPK14, MTOR, MYB, MYBL1, OPRM1, PARP14, PIGR, PIK3CA, PIK3R1, PTPN6, RETNLB, RPS6KB1, SELP,
SHC1, SOCS1, SOCS3, SOCS5, SP1, SPI1, STAT5A, STAT5B, STAT6, TFF3, THY1

Identifier: PW:0000912
Synonyms: Il-4 signaling pathway
Parent terms: is a interleukin-2 family mediated signaling pathway
